# Cell cycle organisation > cytokinesis > phragmoplast disassembly > NACK-PQR signalling pathway > MAP-kinase (NRK/MPK)

Organism: Olea europaea
Source: MapMan bin assignment (PLAZA 5.0)

Genes assigned to this bin (4):
- Oeu018966.4
- Oeu038934.1
- Oeu036595.1
- Oeu058508.1

Identifier: 13.4.4.1.4
Parent bin: Cell cycle organisation > cytokinesis > phragmoplast disassembly > NACK-PQR signalling pathway
